Glycolysis in Aedes albopictus

Class: Carbohydrate degradation. Proteins placed by automatic annotation (unreviewed entries).

Sub-pathway: D-glyceraldehyde 3-phosphate and glycerone phosphate from D-glucose
Step 1 of 4: hexokinase (EC 2.7.1.1); glucokinase (EC 2.7.1.2); mannokinase (EC 2.7.1.7). Genes: HK (Q5IKE0), A0A023EUV6
  D-glucose + ATP = D-glucose 6-phosphate + ADP + H(+) [RHEA:17825]
  a D-hexose + ATP = a D-hexose 6-phosphate + ADP + H(+) [RHEA:22740]
  D-fructose + ATP = D-fructose 6-phosphate + ADP + H(+) [RHEA:16125]
  D-mannose + ATP = D-mannose 6-phosphate + ADP + H(+) [RHEA:11028]
Step 2 of 4: glucose-6-phosphate isomerase (EC 5.3.1.9). Genes: pgi (A0A023ETZ9)
  alpha-D-glucose 6-phosphate = beta-D-fructose 6-phosphate [RHEA:11816]
Step 3 of 4: 6-phosphofructokinase (EC 2.7.1.11). Genes: A0A023ER48, A0A023EV74
  beta-D-fructose 6-phosphate + ATP = beta-D-fructose 1,6-bisphosphate + ADP + H(+) [RHEA:16109]
Step 4 of 4: fructose-bisphosphate aldolase (EC 4.1.2.13). Genes: A0A023EQM6
  beta-D-fructose 1,6-bisphosphate = D-glyceraldehyde 3-phosphate + dihydroxyacetone phosphate [RHEA:14729]

Sub-pathway: D-glyceraldehyde 3-phosphate from glycerone phosphate
Step 1 of 1: triose-phosphate isomerase (EC 5.3.1.1). Genes: A0A023EIM8, A0A023END4
  D-glyceraldehyde 3-phosphate = dihydroxyacetone phosphate [RHEA:18585]

Sub-pathway: pyruvate from D-glyceraldehyde 3-phosphate
Step 1 of 5: glyceraldehyde-3-phosphate dehydrogenase (phosphorylating) (EC 1.2.1.12); glyceraldehyde-3-phosphate dehydrogenase (NAD(P)(+)) (phosphorylating) (EC 1.2.1.59). Genes: A0A023EPY3
  D-glyceraldehyde 3-phosphate + phosphate + NAD(+) = (2R)-3-phospho-glyceroyl phosphate + NADH + H(+) [RHEA:10300]
Step 2 of 5: phosphoglycerate kinase (EC 2.7.2.3). Genes: A0A023EQP4
  (2R)-3-phosphoglycerate + ATP = (2R)-3-phospho-glyceroyl phosphate + ADP [RHEA:14801]
Step 5 of 5: pyruvate kinase (EC 2.7.1.40). Genes: A0A023ERZ2, A0A023EVC5
  pyruvate + ATP = phosphoenolpyruvate + ADP + H(+) [RHEA:18157]

Not placed at a step:
Other members. Genes: G8GIC8, A0A023ETA6
